Organism: Pseudogulbenkiania NH8B, genome GCF_000283535.1 (Betaproteobacteria); 7 of 37 orthologous groups of one pathway present.

- FlgN, Flagellar biosynthesis/type III secretory pathway chaperone FlgN (COG3418): NH8B_RS16395 (WP_014088253.1, 154 aa)
- MltE, Lytic murein transglycosylase or regulatory protein (may contain LysM/invasin domain), includes type III secretion system proteins IagB/IpgF/YsaH (COG0741): NH8B_RS11085 (WP_014087378.1, 625 aa), NH8B_RS15185 (WP_014088066.1, 219 aa), NH8B_RS18725 (WP_232503503.1, 247 aa), NH8B_RS18955 (WP_041703158.1, 245 aa)
- SctG, Type III secretion system pilotin YscW/InvH/MxiM, SctG/YbaY family (COG3126): NH8B_RS04995 (WP_014086300.1, 133 aa)
- SctL, Flagellar biosynthesis/Type III secretion system stator protein FliH/YscL/OrgB/HrpE, SctL family (COG1317): NH8B_RS05785 (WP_014086439.1, 261 aa), NH8B_RS14060 (WP_014087893.1, 240 aa)
- SctN, Flagellar biosynthesis/Type III secretion system ATPase FliI/YscN/InvC/EscN, SctN family (COG1157): NH8B_RS05790 (WP_014086440.1, 464 aa), NH8B_RS14055 (WP_014087892.1, 436 aa)
- SctQ, Flagellar biosynthesis/Type III secretion system protein FliN/YscQ/SpaO/HrcQ, SctQ family (COG1886): NH8B_RS05815 (WP_014086445.1, 143 aa), NH8B_RS14085 (WP_014087898.1, 119 aa)
- YlqH, Type III secretion system substrate exporter, FlhB-like (COG2257): NH8B_RS02410 (WP_014085852.1, 112 aa)
Not found in this genome: LcrH (COG6021), LcrQ (COG6030), SctA (COG6009), SctB (COG6010), SctD (COG6011), SctE (COG5613), SctF (COG6012), SctI (COG6013), SctJ (COG4669), SctK (COG6014), SctO (COG6015), SctP (COG6016), SctR (COG4790), SctS (COG4794), SctT (COG4791), SctU (COG4792), SctV (COG4789), SctW (COG6017), SycN (COG6023), TyeA (COG6024), YopE (COG6025), YopH (COG5599), YopM (COG4886), YopP (COG6026), YopR (COG6028), YopT (COG6029), YscB (COG6020), YscE (COG6019), YscG (COG6018), YscX (COG6022)

Pathway or system: Type III secretion system.
